A KEGG organism pathway
Organism: Weissella cibaria (Prokaryotes > Bacteria > Bacilli > Weissella)
Genes are placed on KEGG's reference pathway by orthology. The organism may not use every step.

Reactions
D-Phenylalanine <=> Phenylpyruvate. D-Phenylalanine + 2-Oxoglutarate <=> Phenylpyruvate + D-Glutamate (R01582, EC 2.6.1.21). Catalysed by D-alanine transaminase: AO080_00345.
2-Phenylacetamide => Phenylacetic acid. 2-Phenylacetamide + H2O <=> Phenylacetic acid + Ammonia (R02540, EC 3.5.1.4). Catalysed by amidase: AO080_10560.

Name of this pathway: Phenylalanine metabolism - Weissella cibaria
KEGG pathway wcb00360
Class: Metabolism > Amino acid metabolism
